# Mycolic acid biosynthesis - Salimicrobium sp. PL1-032A
KEGG pathway sapl00074
Organism: Salimicrobium sp. PL1-032A (Prokaryotes > Bacteria > Bacilli > Salimicrobium)
The steps and any description are KEGG's general ones. This genome's genes are matched to them by orthology.
Only part of this genome's gene assignments is listed here.
Class: Metabolism > Lipid metabolism

Reactions
  Malonyl-CoA + Acyl-carrier protein => Malonyl-[acyl-carrier protein]. Malonyl-CoA + Acyl-carrier protein <=> CoA + Malonyl-[acyl-carrier protein] (R01626, EC 2.3.1.39). Catalysed by [acyl-carrier-protein] S-malonyltransferase: fabD (U0355_07825).
  Apo-[acyl-carrier protein] => Acyl-carrier protein. CoA + Apo-[acyl-carrier protein] <=> Adenosine 3',5'-bisphosphate + Acyl-carrier protein (R01625, EC 2.7.8.7). Catalysed by holo-[acyl-carrier protein] synthase: acpS (U0355_13335).
